Citrate cycle (TCA cycle) - Molothrus aeneus (bronzed cowbird)
KEGG pathway maen00020
Organism: Molothrus aeneus (bronzed cowbird) (Eukaryotes > Animals > Birds > Passeriformes)
Derived from the reference map by orthology, which does not show that the pathway is active here.
Only part of this genome's gene assignments is listed here.
Class: Metabolism > Carbohydrate metabolism

The citrate cycle (TCA cycle, Krebs cycle) is an important aerobic pathway for the final steps of the oxidation of carbohydrates and fatty acids. The cycle starts with acetyl-CoA, the activated form of acetate, derived from glycolysis and pyruvate oxidation for carbohydrates and from beta oxidation of fatty acids. The two-carbon acetyl group in acetyl-CoA is transferred to the four-carbon compound of oxaloacetate to form the six-carbon compound of citrate. In a series of reactions two carbons in citrate are oxidized to CO2 and the reaction pathway supplies NADH for use in the oxidative phosphorylation and other metabolic processes. The pathway also supplies important precursor metabolites including 2-oxoglutarate. At the end of the cycle the remaining four-carbon part is transformed back to oxaloacetate. According to the genome sequence data, many organisms seem to lack genes for the full cycle, but contain genes for specific segments.

## Citrate cycle, second carbon oxidation, 2-oxoglutarate => oxaloacetate (module M00011, complete in this genome)
1. 2-Oxoglutarate + Enzyme N6-(lipoyl)lysine => [Dihydrolipoyllysine-residue succinyltransferase] S-succinyldihydrolipoyllysine. 2-Oxoglutarate + Thiamin diphosphate <=> 3-Carboxy-1-hydroxypropyl-ThPP + CO2 (R00621, EC 1.2.4.2). Catalysed by 2-oxoglutarate dehydrogenase E1 component: OGDHL (136559208), OGDH (136567574). Then: 3-Carboxy-1-hydroxypropyl-ThPP + Enzyme N6-(lipoyl)lysine <=> [Dihydrolipoyllysine-residue succinyltransferase] S-succinyldihydrolipoyllysine + Thiamin diphosphate (R03316, EC 1.2.4.2). Catalysed by 2-oxoglutarate dehydrogenase E1 component: OGDHL, OGDH. Alternatively: 2-Oxoglutarate + Enzyme N6-(lipoyl)lysine <=> [Dihydrolipoyllysine-residue succinyltransferase] S-succinyldihydrolipoyllysine + CO2 (R01700, EC 1.2.4.2). Catalysed by 2-oxoglutarate dehydrogenase E1 component: OGDHL, OGDH.
2. [Dihydrolipoyllysine-residue succinyltransferase] S-succinyldihydrolipoyllysine <=> Succinyl-CoA + Enzyme N6-(dihydrolipoyl)lysine. Succinyl-CoA + Enzyme N6-(dihydrolipoyl)lysine <=> CoA + [Dihydrolipoyllysine-residue succinyltransferase] S-succinyldihydrolipoyllysine (R02570, EC 2.3.1.61). Catalysed by 2-oxoglutarate dehydrogenase E2 component (dihydrolipoamide succinyltransferase): DLST (136558081).
3. Enzyme N6-(dihydrolipoyl)lysine <=> Enzyme N6-(lipoyl)lysine. Enzyme N6-(dihydrolipoyl)lysine + NAD+ <=> Enzyme N6-(lipoyl)lysine + NADH + H+ (R07618, EC 1.8.1.4). Catalysed by dihydrolipoyl dehydrogenase: DLD (136557188).
4. Succinyl-CoA <=> Succinate. GTP + Succinate + CoA <=> GDP + Orthophosphate + Succinyl-CoA (R00432, EC 6.2.1.4). Catalysed by succinyl-CoA synthetase alpha subunit: SUCLG1 (136555768); succinyl-CoA synthetase beta subunit: SUCLA2 (136553454), SUCLG2 (136561596). Alternatively: ITP + Succinate + CoA <=> IDP + Orthophosphate + Succinyl-CoA (R00727, EC 6.2.1.4). Catalysed by succinyl-CoA synthetase alpha subunit: SUCLG1; succinyl-CoA synthetase beta subunit: SUCLA2, SUCLG2.
5. Succinate <=> Fumarate. Quinone + Succinate <=> Hydroquinone + Fumarate (R02164, EC 1.3.5.1). Catalysed by succinate dehydrogenase (ubiquinone) cytochrome b560 subunit: SDHC (136568345).
6. Fumarate <=> (S)-Malate. (S)-Malate <=> Fumarate + H2O (R01082, EC 4.2.1.2). Catalysed by fumarate hydratase, class II: FH (136554106).
7. (S)-Malate <=> Oxaloacetate. (S)-Malate + NAD+ <=> Oxaloacetate + NADH + H+ (R00342, EC 1.1.1.37). Catalysed by malate dehydrogenase: MDH2 (136564994).

## Citrate cycle, first carbon oxidation, oxaloacetate => 2-oxoglutarate (module M00010, complete in this genome)
1. Oxaloacetate + Acetyl-CoA <=> Citrate. Reaction R00351.
2. Citrate <=> Isocitrate. Citrate <=> cis-Aconitate + H2O (R01325, EC 4.2.1.3). Catalysed by aconitate hydratase: ACO2 (136556650), ACO1 (136569354). Then: Isocitrate <=> cis-Aconitate + H2O (R01900, EC 4.2.1.3). Catalysed by aconitate hydratase: ACO2, ACO1. Alternatively: Citrate <=> Isocitrate (R01324, EC 4.2.1.3). Catalysed by aconitate hydratase: ACO2, ACO1.
3. Isocitrate => 2-Oxoglutarate. Isocitrate + NADP+ <=> Oxalosuccinate + NADPH + H+ (R01899, EC 1.1.1.42). Catalysed by isocitrate dehydrogenase: IDH1 (136558937), IDH2 (136562350). Then: Oxalosuccinate <=> 2-Oxoglutarate + CO2 (R00268, EC 1.1.1.42). Catalysed by isocitrate dehydrogenase: IDH1, IDH2. Alternatively: Isocitrate + NADP+ <=> 2-Oxoglutarate + CO2 + NADPH + H+ (R00267, EC 1.1.1.42). Catalysed by isocitrate dehydrogenase: IDH1, IDH2. Alternatively: Isocitrate + NAD+ <=> 2-Oxoglutarate + CO2 + NADH + H+ (R00709, EC 1.1.1.41). Catalysed by isocitrate dehydrogenase (NAD+): IDH3B (136555807), IDH3A (136562019).

## Further reactions
* Pyruvate + Thiamin diphosphate => 2-(alpha-Hydroxyethyl)thiamine diphosphate. Pyruvate + Thiamin diphosphate <=> 2-(alpha-Hydroxyethyl)thiamine diphosphate + CO2 (R00014, EC 1.2.4.1). Catalysed by pyruvate dehydrogenase E1 component subunit beta: PDHB (136561747).
* 2-(alpha-Hydroxyethyl)thiamine diphosphate + Enzyme N6-(lipoyl)lysine <=> [Dihydrolipoyllysine-residue acetyltransferase] S-acetyldihydrolipoyllysine + Thiamin diphosphate (R03270, EC 1.2.4.1). Catalysed by pyruvate dehydrogenase E1 component subunit beta: PDHB.
* [Dihydrolipoyllysine-residue acetyltransferase] S-acetyldihydrolipoyllysine <=> Acetyl-CoA + Enzyme N6-(dihydrolipoyl)lysine. Acetyl-CoA + Enzyme N6-(dihydrolipoyl)lysine <=> CoA + [Dihydrolipoyllysine-residue acetyltransferase] S-acetyldihydrolipoyllysine (R02569, EC 2.3.1.12). Catalysed by pyruvate dehydrogenase E2 component (dihydrolipoyllysine-residue acetyltransferase): DLAT (136565705).
* Acetyl-CoA + Oxaloacetate <=> Citrate. ATP + Citrate + CoA <=> ADP + Orthophosphate + Acetyl-CoA + Oxaloacetate (R00352, EC 2.3.3.8). Catalysed by ATP citrate (pro-S)-lyase: ACLY (136567260).
* Oxaloacetate => Phosphoenolpyruvate. GTP + Oxaloacetate <=> GDP + Phosphoenolpyruvate + CO2 (R00431, EC 4.1.1.32). Catalysed by phosphoenolpyruvate carboxykinase (GTP): PCK1 (136563995).
* Oxaloacetate => Phosphoenolpyruvate. ITP + Oxaloacetate <=> IDP + Phosphoenolpyruvate + CO2 (R00726, EC 4.1.1.32). Catalysed by phosphoenolpyruvate carboxykinase (GTP): PCK1.
* Pyruvate => Oxaloacetate. ATP + Pyruvate + HCO3- <=> ADP + Orthophosphate + Oxaloacetate (R00344, EC 6.4.1.1). Catalysed by pyruvate carboxylase: PC (136570141).

## Modules complete in this genome
* Citrate cycle, first carbon oxidation, oxaloacetate => 2-oxoglutarate (M00010)
* Citrate cycle, second carbon oxidation, 2-oxoglutarate => oxaloacetate (M00011)
* Gluconeogenesis, oxaloacetate => fructose-6P (M00003)
